# Pyrimidine metabolism - Sulfitobacter albidus
KEGG pathway sual00240
Organism: Sulfitobacter albidus (Prokaryotes > Bacteria > Alphaproteobacteria > Sulfitobacter)
Projected from a reference pathway through KEGG orthologs, so not all of it need apply to this organism.
Class: Metabolism > Nucleotide metabolism

Pyrimidine degradation, uracil => beta-alanine, thymine => 3-aminoisobutanoate (module M00046, complete in this genome)
(1) Uracil <=> 5,6-Dihydrouracil. 5,6-Dihydrouracil + NAD+ <=> Uracil + NADH + H+ (R00977, EC 1.3.1.1). Catalysed by dihydropyrimidine dehydrogenase (NAD+) subunit PreT: KDD17_00730; dihydropyrimidine dehydrogenase (NAD+) subunit PreA: preA (KDD17_00740).
(2) 5,6-Dihydrouracil <=> 3-Ureidopropionate. 5,6-Dihydrouracil + H2O <=> 3-Ureidopropionate (R02269, EC 3.5.2.2). Catalysed by dihydropyrimidinase: hydA (KDD17_00760).
(3) 3-Ureidopropionate => beta-Alanine. 3-Ureidopropionate + H2O <=> beta-Alanine + CO2 + Ammonia (R00905, EC 3.5.1.6). Catalysed by beta-ureidopropionase / N-carbamoyl-L-amino-acid hydrolase: KDD17_00145, KDD17_00755.
(4) New starting compound: Thymine <=> (R)-5,6-Dihydrothymine. (R)-5,6-Dihydrothymine + NAD+ <=> Thymine + NADH + H+ (R11026, EC 1.3.1.1). Catalysed by dihydropyrimidine dehydrogenase (NAD+) subunit PreT: KDD17_00730; dihydropyrimidine dehydrogenase (NAD+) subunit PreA: preA.
(5) (R)-5,6-Dihydrothymine <=> (R)-3-Ureidoisobutyrate. (R)-5,6-Dihydrothymine + H2O <=> (R)-3-Ureidoisobutyrate (R03055, EC 3.5.2.2). Catalysed by dihydropyrimidinase: hydA.
(6) (R)-3-Ureidoisobutyrate => (R)-3-Amino-2-methylpropanoate. (R)-3-Ureidoisobutyrate + H2O <=> (R)-3-Amino-2-methylpropanoate + CO2 + Ammonia (R04666, EC 3.5.1.6). Catalysed by beta-ureidopropionase / N-carbamoyl-L-amino-acid hydrolase: KDD17_00145, KDD17_00755.

Pyrimidine ribonucleotide biosynthesis, UMP => UDP/UTP,CDP/CTP (module M00052, complete in this genome)
(1) UMP <=> UDP. ATP + UMP <=> ADP + UDP (R00158, EC 2.7.4.22). Catalysed by uridylate kinase: KDD17_06060.
(2) UDP <=> UTP. ATP + UDP <=> ADP + UTP (R00156, EC 2.7.4.6). Catalysed by nucleoside-diphosphate kinase: ndk (KDD17_06220).
(3) UTP => CTP. ATP + UTP + Ammonia <=> ADP + Orthophosphate + CTP (R00571, EC 6.3.4.2). Catalysed by CTP synthase: KDD17_03680. Alternatively: ATP + UTP + L-Glutamine + H2O <=> ADP + Orthophosphate + CTP + L-Glutamate (R00573, EC 6.3.4.2). Catalysed by CTP synthase: KDD17_03680.
(4) CTP <=> CDP. ATP + CDP <=> ADP + CTP (R00570, EC 2.7.4.6). Catalysed by nucleoside-diphosphate kinase: ndk.

De novo pyrimidine biosynthesis, glutamine (+ PRPP) => UMP (module M00051, partly present)
(1) L-Glutamine => Carbamoyl phosphate. 2 ATP + L-Glutamine + HCO3- + H2O <=> 2 ADP + Orthophosphate + L-Glutamate + Carbamoyl phosphate (R00575, EC 6.3.5.5). Catalysed by carbamoyl-phosphate synthase small subunit: carA (KDD17_04020).
(2) Carbamoyl phosphate => N-Carbamoyl-L-aspartate. Carbamoyl phosphate + L-Aspartate <=> Orthophosphate + N-Carbamoyl-L-aspartate (R01397, EC 2.1.3.2). Catalysed by aspartate carbamoyltransferase catalytic subunit: KDD17_11570.
(3) N-Carbamoyl-L-aspartate <=> (S)-Dihydroorotate. (S)-Dihydroorotate + H2O <=> N-Carbamoyl-L-aspartate (R01993, EC 3.5.2.3). Catalysed by dihydroorotase: pyrC (KDD17_08045), pyrC (KDD17_11590).
(4) (S)-Dihydroorotate <=> Orotate. (S)-Dihydroorotate + Quinone <=> Orotate + Hydroquinone (R01868, EC 1.3.5.2). Catalysed by dihydroorotate dehydrogenase: KDD17_10760.
(5) Orotate + 5-Phospho-alpha-D-ribose 1-diphosphate <=> Orotidine 5'-phosphate. Orotidine 5'-phosphate + Diphosphate <=> Orotate + 5-Phospho-alpha-D-ribose 1-diphosphate (R01870, EC 2.4.2.10). Catalysed by orotate phosphoribosyltransferase: KDD17_08050.
(6) Orotidine 5'-phosphate => UMP. Orotidine 5'-phosphate <=> UMP + CO2 (R00965, EC 4.1.1.23). Catalysed by orotidine-5'-phosphate decarboxylase: pyrF (KDD17_00235).

Pyrimidine deoxyribonucleotide biosynthesis, UDP => dTTP (module M00938, partly present)
(1) UDP => dUDP. dUDP + Thioredoxin disulfide + H2O <=> Thioredoxin + UDP (R02018, EC 1.17.4.1). Catalysed by ribonucleoside-diphosphate reductase alpha chain: KDD17_01955, KDD17_07795.
(2) dUDP <=> dUTP. ATP + dUDP <=> ADP + dUTP (R02331, EC 2.7.4.6). Catalysed by nucleoside-diphosphate kinase: ndk.
(3) dUTP => dUMP. dUTP + H2O <=> dUMP + Diphosphate (R02100, EC 3.6.1.23). Catalysed by dUTP diphosphatase: dut (KDD17_00555).
(4) dUMP => dTMP. 5,10-Methylenetetrahydrofolate + dUMP + NADPH + H+ <=> Tetrahydrofolate + dTMP + NADP+ (R06613, EC 2.1.1.148). Catalysed by thymidylate synthase (FAD): KDD17_03490.
(5) dTMP => dTDP. ATP + dTMP <=> ADP + dTDP (R02094, EC 2.7.4.9). Catalysed by dTMP kinase: tmk (KDD17_04740).
(6) dTDP <=> dTTP. ATP + dTDP <=> ADP + dTTP (R02093, EC 2.7.4.6). Catalysed by nucleoside-diphosphate kinase: ndk.

Deoxyribonucleotide biosynthesis, ADP/GDP/CDP/UDP => dATP/dGTP/dCTP/dUTP (module M00053, partly present)
(1) ADP => dADP. dADP + Thioredoxin disulfide + H2O <=> Thioredoxin + ADP (R02017, EC 1.17.4.1). Catalysed by ribonucleoside-diphosphate reductase alpha chain: KDD17_01955, KDD17_07795.
(2) dADP => dATP. ATP + dADP <=> ADP + dATP (R01137, EC 2.7.4.6). Catalysed by nucleoside-diphosphate kinase: ndk.
(3) New starting compound: GDP => dGDP. dGDP + Thioredoxin disulfide + H2O <=> GDP + Thioredoxin (R02019, EC 1.17.4.1). Catalysed by ribonucleoside-diphosphate reductase alpha chain: KDD17_01955, KDD17_07795.
(4) dGDP => dGTP. ATP + dGDP <=> ADP + dGTP (R01857, EC 2.7.4.6). Catalysed by nucleoside-diphosphate kinase: ndk.
(5) New starting compound: CDP => dCDP. dCDP + Thioredoxin disulfide + H2O <=> Thioredoxin + CDP (R02024, EC 1.17.4.1). Catalysed by ribonucleoside-diphosphate reductase alpha chain: KDD17_01955, KDD17_07795.
(6) dCDP <=> dCTP. ATP + dCDP <=> ADP + dCTP (R02326, EC 2.7.4.6). Catalysed by nucleoside-diphosphate kinase: ndk.
(7) New starting compound: UDP => dUDP. Reaction R02018 (KDD17_01955, KDD17_07795), as in step 1 of module M00938.
(8) dUDP <=> dUTP. Reaction R02331 (ndk), as in step 2 of module M00938.

Further reactions
* Uracil => UMP. UMP + Diphosphate <=> Uracil + 5-Phospho-alpha-D-ribose 1-diphosphate (R00966, EC 2.4.2.9). Catalysed by uracil phosphoribosyltransferase: upp (KDD17_10890).
* UMP => Uridine. UMP + H2O <=> Uridine + Orthophosphate (R00963, EC 3.1.3.5). Catalysed by 5'/3'-nucleotidase: surE (KDD17_08115); 5'-nucleotidase / UDP-sugar diphosphatase: KDD17_10745.
* Uracil <=> Pseudouridine 5'-phosphate. Uracil + D-Ribose 5-phosphate <=> Pseudouridine 5'-phosphate + H2O (R01055, EC 4.2.1.70). Catalysed by pseudouridylate synthase: KDD17_06690.
* dUMP => dUDP. ATP + dUMP <=> ADP + dUDP (R02098, EC 2.7.4.9). Catalysed by dTMP kinase: tmk.
* dUMP => Deoxyuridine. dUMP + H2O <=> Deoxyuridine + Orthophosphate (R02102, EC 3.1.3.5, 3.1.3.89). Catalysed by 5'/3'-nucleotidase: surE; 5'-nucleotidase: KDD17_14780; 5'-nucleotidase / UDP-sugar diphosphatase: KDD17_10745.
* Deoxyuridine => dUMP. ATP + Deoxyuridine <=> ADP + dUMP (R02099, EC 2.7.1.21). Catalysed by thymidine kinase: KDD17_11030.
* Deoxyuridine <=> Uracil. Deoxyuridine + Orthophosphate <=> Uracil + 2-Deoxy-D-ribose 1-phosphate (R02484, EC 2.4.2.4). Catalysed by thymidine phosphorylase: KDD17_10900.
* dTMP => Thymidine. dTMP + H2O <=> Thymidine + Orthophosphate (R01569, EC 3.1.3.5, 3.1.3.89). Catalysed by 5'/3'-nucleotidase: surE; 5'-nucleotidase: KDD17_14780; 5'-nucleotidase / UDP-sugar diphosphatase: KDD17_10745.
* Thymidine => dTMP. ATP + Thymidine <=> ADP + dTMP (R01567, EC 2.7.1.21). Catalysed by thymidine kinase: KDD17_11030.
* Thymidine <=> Thymine + 2-Deoxy-D-ribose 1-phosphate. Thymidine + Orthophosphate <=> Thymine + 2-Deoxy-D-ribose 1-phosphate (R01570, EC 2.4.2.4). Catalysed by thymidine phosphorylase: KDD17_10900.
* dTTP => dTMP. dTTP + H2O <=> dTMP + Diphosphate (R11323, EC 3.6.1.9, 3.6.1.-). Catalysed by nucleoside triphosphate diphosphatase: mazG (KDD17_06110); nucleoside triphosphate pyrophosphatase: maf (KDD17_02535), maf (KDD17_14900).
* UTP => UMP. UTP + H2O <=> UMP + Diphosphate (R00662, EC 3.6.1.9, 3.6.1.-). Catalysed by nucleoside triphosphate diphosphatase: mazG; nucleoside triphosphate pyrophosphatase: maf.
* CTP => CMP. CTP + H2O <=> CMP + Diphosphate (R00515, EC 3.6.1.9, 3.6.1.-). Catalysed by nucleoside triphosphate diphosphatase: mazG; nucleoside triphosphate pyrophosphatase: maf.
* Cytosine => Uracil. Cytosine + H2O <=> Uracil + Ammonia (R00974, EC 3.5.4.1). Catalysed by cytosine/creatinine deaminase: KDD17_12780.
* CMP => Cytidine. CMP + H2O <=> Cytidine + Orthophosphate (R00511, EC 3.1.3.5). Catalysed by 5'/3'-nucleotidase: surE; 5'-nucleotidase / UDP-sugar diphosphatase: KDD17_10745.
* CMP <=> CDP. ATP + CMP <=> ADP + CDP (R00512, EC 2.7.4.25). Catalysed by CMP/dCMP kinase: KDD17_10465.
* dCMP => Deoxycytidine. dCMP + H2O <=> Deoxycytidine + Orthophosphate (R01664, EC 3.1.3.5, 3.1.3.89). Catalysed by 5'/3'-nucleotidase: surE; 5'-nucleotidase: KDD17_14780; 5'-nucleotidase / UDP-sugar diphosphatase: KDD17_10745.
* dCMP <=> dCDP. ATP + dCMP <=> ADP + dCDP (R01665, EC 2.7.4.25). Catalysed by CMP/dCMP kinase: KDD17_10465.
* 2'-Deoxy-5-hydroxymethylcytidine-5'-diphosphate => 2'-Deoxy-5-hydroxymethylcytidine-5'-triphosphate. 2'-Deoxy-5-hydroxymethylcytidine-5'-diphosphate + ATP <=> 2'-Deoxy-5-hydroxymethylcytidine-5'-triphosphate + ADP (R00139, EC 2.7.4.6). Catalysed by nucleoside-diphosphate kinase: ndk.
* Deoxycytidine => Deoxyuridine. Deoxycytidine + H2O <=> Deoxyuridine + Ammonia (R02485, EC 3.5.4.5). Catalysed by cytidine deaminase: KDD17_10905.
* Cytidine => Uridine. Cytidine + H2O <=> Uridine + Ammonia (R01878, EC 3.5.4.5). Catalysed by cytidine deaminase: KDD17_10905.
* 5-Methylcytosine => Thymine. 5-Methylcytosine + H2O <=> Thymine + Ammonia (R01411, EC 3.5.4.1). Catalysed by cytosine/creatinine deaminase: KDD17_12780.
* 2',3'-Cyclic UMP => 3'-UMP. 2',3'-Cyclic UMP + H2O <=> 3'-UMP (R03538, EC 3.1.4.16). Catalysed by 2',3'-cyclic-nucleotide 2'-phosphodiesterase / 3'-nucleotidase: KDD17_12895; 2',3'-cyclic-nucleotide 2'-phosphodiesterase: KDD17_03115.
* 3'-UMP => Uridine. 3'-UMP + H2O <=> Uridine + Orthophosphate (R01877, EC 3.1.3.6). Catalysed by 2',3'-cyclic-nucleotide 2'-phosphodiesterase / 3'-nucleotidase: KDD17_12895; 5'/3'-nucleotidase: surE.
* 2',3'-Cyclic CMP => 3'-CMP. 2',3'-Cyclic CMP + H2O <=> 3'-CMP (R03929, EC 3.1.4.16). Catalysed by 2',3'-cyclic-nucleotide 2'-phosphodiesterase / 3'-nucleotidase: KDD17_12895; 2',3'-cyclic-nucleotide 2'-phosphodiesterase: KDD17_03115.
* 3'-CMP => Cytidine. 3'-CMP + H2O <=> Cytidine + Orthophosphate (R02370, EC 3.1.3.6). Catalysed by 2',3'-cyclic-nucleotide 2'-phosphodiesterase / 3'-nucleotidase: KDD17_12895; 5'/3'-nucleotidase: surE.

Compounds on the reference map, across all species
UDP; DNA; RNA; CMP; CTP; L-Glutamine; UTP; Urea; beta-Alanine; UMP; Uracil; CDP; 5-Phospho-alpha-D-ribose 1-diphosphate; Carbamoyl phosphate; Thymine; Thymidine; 3-Oxopropanoate; dCMP; Orotate; Uridine; (S)-Dihydroorotate; dTDP; dTMP; dUMP; Cytosine; Malonate; 5,6-Dihydrouracil; N-Carbamoyl-L-aspartate; dCTP; dTTP; dUTP; Cytidine; Deoxyuridine; 2-Deoxy-D-ribose 1-phosphate; dCDP; Barbiturate; Deoxycytidine; 3',5'-Cyclic CMP; 3-Hydroxypropanoate; Orotidine 5'-phosphate; Pseudouridine 5'-phosphate; (R)-3-Amino-2-methylpropanoate; dUDP; 3'-UMP; Carbamate; Pseudouridine; Methylmalonate; 2',3'-Cyclic CMP; 2',3'-Cyclic UMP; 5-Methylcytosine; 3-Ureidopropionate; 5-Hydroxymethyldeoxycytidylate; 5-Methylbarbiturate; 3'-CMP; P1,P4-Bis(5'-uridyl) tetraphosphate; 2'-Deoxy-5-hydroxymethylcytidine-5'-diphosphate; 2'-Deoxy-5-hydroxymethylcytidine-5'-triphosphate; 3-Oxo-3-ureidopropanoate; (Z)-3-Ureidoacrylate peracid; (Z)-3-Peroxyaminoacrylate; Aminoacrylate; Ureidoacrylate; 3-Oxo-3-ureidoisobutyrate; (R)-5,6-Dihydrothymine; (R)-3-Ureidoisobutyrate; 3',5'-Cyclic UMP

Modules complete in this genome
* Pyrimidine degradation, uracil => beta-alanine, thymine => 3-aminoisobutanoate (M00046)
* Pyrimidine ribonucleotide biosynthesis, UMP => UDP/UTP,CDP/CTP (M00052)

Related pathways
* Pentose phosphate pathway; Arginine biosynthesis; Alanine, aspartate and glutamate metabolism; Valine, leucine and isoleucine degradation; beta-Alanine metabolism
